A KEGG organism pathway
Organism: Schlesneria sp. DSM 10557 (Prokaryotes > Bacteria > Planctomycetota > Schlesneria)
Genes are placed on KEGG's reference pathway by orthology. The organism may not use every step.
Only part of this genome's gene assignments is listed here.

Reaction sequence 1 (genes listed for only part of it)
Step 1: Phosphoenolpyruvate + D-Erythrose 4-phosphate => 2-Dehydro-3-deoxy-D-arabino-heptonate 7-phosphate. Reaction R01826.
Step 2: 2-Dehydro-3-deoxy-D-arabino-heptonate 7-phosphate => 3-Dehydroquinate. 2-Dehydro-3-deoxy-D-arabino-heptonate 7-phosphate <=> 3-Dehydroquinate + Orthophosphate (R03083, EC 4.2.3.4). Catalysed by 3-dehydroquinate synthase: aroB (QJS52_21280).
Step 3: 3-Dehydroquinate <=> 3-Dehydroshikimate. Reaction R03084.
Step 4: 3-Dehydroshikimate <=> Shikimate. Shikimate + NADP+ <=> 3-Dehydroshikimate + NADPH + H+ (R02413, EC 1.1.1.25). Catalysed by shikimate dehydrogenase: aroE (QJS52_20655).
Step 5: Shikimate => Shikimate 3-phosphate. Reaction R02412.
Step 6: Shikimate 3-phosphate <=> 5-O-(1-Carboxyvinyl)-3-phosphoshikimate. Phosphoenolpyruvate + Shikimate 3-phosphate <=> Orthophosphate + 5-O-(1-Carboxyvinyl)-3-phosphoshikimate (R03460, EC 2.5.1.19). Catalysed by 3-phosphoshikimate 1-carboxyvinyltransferase: aroA (QJS52_02320).
Step 7: 5-O-(1-Carboxyvinyl)-3-phosphoshikimate => Chorismate. 5-O-(1-Carboxyvinyl)-3-phosphoshikimate <=> Chorismate + Orthophosphate (R01714, EC 4.2.3.5). Catalysed by chorismate synthase: aroC (QJS52_09860).

Reaction sequence 2 (genes listed for only part of it)
Step 1: Chorismate => Anthranilate. Chorismate + Ammonia <=> Anthranilate + Pyruvate + H2O (R00985, EC 4.1.3.27). Catalysed by anthranilate synthase component I: trpE (QJS52_09440); anthranilate synthase component II: QJS52_05375. Alternatively: Chorismate + L-Glutamine <=> Anthranilate + Pyruvate + L-Glutamate (R00986, EC 4.1.3.27). Catalysed by anthranilate synthase component I: trpE; anthranilate synthase component II: QJS52_05375.
Step 2: Anthranilate <=> N-(5-Phospho-D-ribosyl)anthranilate. Reaction R01073.
Step 3: N-(5-Phospho-D-ribosyl)anthranilate <=> 1-(2-Carboxyphenylamino)-1-deoxy-D-ribulose 5-phosphate. Reaction R03509.
Step 4: 1-(2-Carboxyphenylamino)-1-deoxy-D-ribulose 5-phosphate <=> Indoleglycerol phosphate. 1-(2-Carboxyphenylamino)-1-deoxy-D-ribulose 5-phosphate <=> Indoleglycerol phosphate + CO2 + H2O (R03508, EC 4.1.1.48). Catalysed by indole-3-glycerol phosphate synthase: trpC (QJS52_15125).
Step 5: Indoleglycerol phosphate <=> L-Tryptophan. L-Serine + Indoleglycerol phosphate <=> L-Tryptophan + D-Glyceraldehyde 3-phosphate + H2O (R02722, EC 4.2.1.20). Catalysed by tryptophan synthase alpha chain: trpA (QJS52_07720).

Reaction sequence 3
Step 1: Chorismate <=> Prephenate (R01715, EC 5.4.99.5). Catalysed by chorismate mutase: aroH (QJS52_19220); chorismate mutase / prephenate dehydratase: pheA (QJS52_17290).
Step 2: Prephenate => Phenylpyruvate. Prephenate <=> Phenylpyruvate + H2O + CO2 (R01373, EC 4.2.1.51). Catalysed by chorismate mutase / prephenate dehydratase: pheA.
Step 3: Phenylpyruvate <=> L-Phenylalanine. L-Phenylalanine + 2-Oxoglutarate <=> Phenylpyruvate + L-Glutamate (R00694, EC 2.6.1.9). Catalysed by histidinol-phosphate aminotransferase: hisC (QJS52_01235).

Further reactions
* 3-(4-Hydroxyphenyl)pyruvate <=> L-Tyrosine. L-Tyrosine + 2-Oxoglutarate <=> 3-(4-Hydroxyphenyl)pyruvate + L-Glutamate (R00734, EC 2.6.1.9). Catalysed by histidinol-phosphate aminotransferase: hisC.
* L-Arogenate => L-Phenylalanine. L-Arogenate <=> L-Phenylalanine + H2O + CO2 (R00691, EC 4.2.1.51). Catalysed by chorismate mutase / prephenate dehydratase: pheA.
* Indoleglycerol phosphate <=> Indole. Indoleglycerol phosphate <=> Indole + D-Glyceraldehyde 3-phosphate (R02340, EC 4.2.1.20). Catalysed by tryptophan synthase alpha chain: trpA.
* Indole => L-Tryptophan. L-Serine + Indole <=> L-Tryptophan + H2O (R00674, EC 4.2.1.20). Catalysed by tryptophan synthase alpha chain: trpA.

Name of this pathway: Phenylalanine, tyrosine and tryptophan biosynthesis - Schlesneria sp. DSM 10557
KEGG pathway schl00400
Class: Metabolism > Amino acid metabolism

Modules complete in this genome
* Shikimate pathway, phosphoenolpyruvate + erythrose-4P => chorismate (M00022)
* Tryptophan biosynthesis, chorismate => tryptophan (M00023)
